Organism: Mycolicibacterium celeriflavum. Proteins placed by automatic annotation (unreviewed entries).

Other members. Genes: efp (MCEL_11830, A0A1X0BWQ6)

Pathway: polypeptide chain elongation (protein biosynthesis) in Mycolicibacterium celeriflavum.
